Organism: Quercus lobata
Source: MapMan bin assignment (PLAZA 5.0)

Genes assigned to this bin (5):
QL10p015990, QL10p016072, QL10p016023, QL10p016116, QL93p0043_0065

MapMan bin: Lipid metabolism > lipid trafficking > fatty acid transporter (ABCA)
Identifier: 5.8.5
Parent bin: Lipid metabolism > lipid trafficking
